Planktothrix_rubescens_NIVA-CYA_407_net_KBase_model (jackmeersman/ComputationalBiologyResearch): Glutathione metabolism
Organism: Planktothrix rubescens
7 reactions and 14 genes.
The model file names no subsystems; reactions are grouped by the subsystem or pathway that their identifiers have in BiGG, VMH, KEGG or MetaCyc, so a group may be only a fragment of its pathway.

1. trypanothione:hydroperoxide oxidoreductase, EC 1.11.1.15
   TSH + ROOH <-> H2O + TSST + ROH  (cytosol_0)
   Genes: kb|g.208432.CDS.675

2. 5 oxo L proline amidohydrolase ATP hydrolysing, EC 3.5.2.9
   2 H2O + ATP + 5-Oxoproline -> ADP + Phosphate + L-Glutamate + H+  (cytosol_0)
   Genes: ((kb|g.208432.CDS.4902)) or ((kb|g.208432.CDS.4961 or kb|g.208432.CDS.1218))

3. glutathione gamma glutamylaminopeptidase, EC 2.3.2.2, 3.4.19.13
   H2O + GSH <-> L-Glutamate + Cys-Gly  (cytosol_0)
   Genes: kb|g.208432.CDS.4407

4. L cysteinylglycine dipeptidase, EC 3.4.11.1, 3.4.11.2, 3.4.11.23
   H2O + Cys-Gly <-> Glycine + L-Cysteine  (cytosol_0)
   Genes: ((kb|g.208432.CDS.3755 or kb|g.208432.CDS.4865)) or ((kb|g.208432.CDS.706))

5. gamma-L-Glutamyl-L-cysteine:glycine ligase (ADP-forming), EC 6.3.2.3
   ATP + Glycine + gamma-Glutamylcysteine -> ADP + Phosphate + GSH + H+  (cytosol_0)
   Genes: kb|g.208432.CDS.138

6. glutathione:NADP+ oxidoreductase, EC 1.6.4.2, 1.8.1.7
   NADP + 2 GSH <-> NADPH + H+ + Oxidized glutathione  (cytosol_0)
   Genes: kb|g.208432.CDS.2773

7. Thiosulfate:thiol sulfurtransferase, EC 2.8.1.3
   2 GSH + H2S2O3 <-> H+ + Sulfite + Oxidized glutathione + H2S  (cytosol_0)
   Genes: kb|g.208432.CDS.167 or kb|g.208432.CDS.4586 or kb|g.208432.CDS.4838 or kb|g.208432.CDS.3811